EMBL GEMs Lyngbya aestuarii BL J: Alanine and Aspartate Metabolism
Organism: Lyngbya aestuarii BL J
5 reactions and 7 genes.
The model file names no subsystems; reactions are grouped by the subsystem or pathway that their identifiers have in BiGG, VMH, KEGG or MetaCyc, so a group may be only a fragment of its pathway.

1. Alanine racemase, EC 5.1.1.1
   L-Alanine <=> D-Alanine  (cytosol)
   Genes: WP_023068938.1

2. L-alanine transaminase, EC 2.6.1.2
   2-Oxoglutarate + L-Alanine <=> L-Glutamate + Pyruvate  (cytosol)
   Genes: WP_023065100.1

3. Aspartate transaminase, EC 2.6.1.1
   2-Oxoglutarate + L-Aspartate <=> L-Glutamate + Oxaloacetate  (cytosol)
   Genes: WP_023064487.1 or WP_023065292.1 or WP_023067712.1

4. Aspartate semialdehyde dehydrogenase  irreversible, EC 1.2.1.11
   4-Phospho-L-aspartate + H+ + NADPH => L-Aspartate 4-semialdehyde + NADP+ + Phosphate  (cytosol)
   Genes: WP_023066305.1

5. L-asparaginase, EC 3.5.1.38
   L-Asparagine + H2O => L-Aspartate + Ammonium  (cytosol)
   Genes: WP_040483402.1

Genes: WP_023068938.1, WP_023065100.1, WP_023066305.1, WP_040483402.1, WP_023064487.1, WP_023065292.1, WP_023067712.1